# Fatty acid elongation - Elizabethkingia sp. 2-6
KEGG pathway elz00062
Organism: Elizabethkingia sp. 2-6 (Prokaryotes > Bacteria > Bacteroidota > Elizabethkingia)
Genes are placed on KEGG's reference pathway by orthology. The organism may not use every step.
Class: Metabolism > Lipid metabolism

[Reactions]
- 3-Oxoacyl-CoA <=> (3S)-3-Hydroxyacyl-CoA. (3S)-3-Hydroxyacyl-CoA + NAD+ <=> 3-Oxoacyl-CoA + NADH + H+ (R01778, EC 1.1.1.35). Catalysed by 3-hydroxyacyl-CoA dehydrogenase: FCS00_06770.
- 3-Oxohexanoyl-CoA <=> (S)-Hydroxyhexanoyl-CoA. (S)-Hydroxyhexanoyl-CoA + NAD+ <=> 3-Oxohexanoyl-CoA + NADH + H+ (R04748, EC 1.1.1.35). Catalysed by 3-hydroxyacyl-CoA dehydrogenase: FCS00_06770.
- 3-Oxooctanoyl-CoA <=> (S)-3-Hydroxyoctanoyl-CoA. (S)-3-Hydroxyoctanoyl-CoA + NAD+ <=> 3-Oxooctanoyl-CoA + NADH + H+ (R04745, EC 1.1.1.35). Catalysed by 3-hydroxyacyl-CoA dehydrogenase: FCS00_06770.
- 3-Oxodecanoyl-CoA <=> (S)-Hydroxydecanoyl-CoA. (S)-Hydroxydecanoyl-CoA + NAD+ <=> 3-Oxodecanoyl-CoA + NADH + H+ (R04743, EC 1.1.1.35). Catalysed by 3-hydroxyacyl-CoA dehydrogenase: FCS00_06770.
- 3-Oxododecanoyl-CoA <=> (S)-3-Hydroxydodecanoyl-CoA. (S)-3-Hydroxydodecanoyl-CoA + NAD+ <=> 3-Oxododecanoyl-CoA + NADH + H+ (R04741, EC 1.1.1.35). Catalysed by 3-hydroxyacyl-CoA dehydrogenase: FCS00_06770.
- 3-Oxotetradecanoyl-CoA <=> (S)-3-Hydroxytetradecanoyl-CoA. (S)-3-Hydroxytetradecanoyl-CoA + NAD+ <=> 3-Oxotetradecanoyl-CoA + NADH (R04739, EC 1.1.1.35). Catalysed by 3-hydroxyacyl-CoA dehydrogenase: FCS00_06770.
- 3-Oxopalmitoyl-CoA <=> (S)-3-Hydroxyhexadecanoyl-CoA. (S)-3-Hydroxyhexadecanoyl-CoA + NAD+ <=> 3-Oxopalmitoyl-CoA + NADH + H+ (R04737, EC 1.1.1.35). Catalysed by 3-hydroxyacyl-CoA dehydrogenase: FCS00_06770.
